A KEGG organism pathway
Organism: Myotis davidii (David's myotis) (Eukaryotes > Animals > Mammals > Chiroptera)
Genes are placed on KEGG's reference pathway by orthology. The organism may not use every step.

## Interactions and regulation (reference wiring, genes placed by orthology)
  Key: -> activation, -| inhibition, => induced expression, =| repressed expression, --- binding, -+- dissociation, ..> indirect effect, -/- lost interaction, ... state change.
  MC2R --- MRAP
  AGTR1 -> GNAQ/GNA11
  GNAQ/GNA11 -> PLCB1 group (PLCB1, PLCB4, PLCB3, PLCB2)
  GNAQ/GNA11 -| KCNK2 (indirect effect)
  PLCB1 group -> D-myo-Inositol 1,4,5-trisphosphate
  D-myo-Inositol 1,4,5-trisphosphate -> ITPR1/ITPR3
  KCNK2 -> CACNA1G/CACNA1I (indirect effect)
  MC2R -> 102774843 [GNAS]/102775507 [GNAS]
  102774843 [GNAS]/102775507 [GNAS] -> ADCY1 group (ADCY1, ADCY2, ADCY3, ADCY4, ADCY5, ADCY6, ADCY7, ADCY8, ADCY9)
  ADCY1 group -> 3',5'-Cyclic AMP
  3',5'-Cyclic AMP -> PRKACA/PRKACB/102759840 [PKA]
  PRKACA/PRKACB/102759840 [PKA] -| KCNK2
  PRKACA/PRKACB/102759840 [PKA] -> NR5A1; NR4A1; SP1/102753263 [SP1]; PBX1; CREB1 group (CREB1, ATF2, ATF4, CREB3, CREB3L3, CREB3L1, CREB3L4, CREB3L2, CREB5, ATF6B)
  NR5A1 => 102752229 [CYP11B1]; 102761363 [CYP17A]; STAR; NCEH1
  CREB1 group => STAR; 102752229 [CYP11B1]; 102761363 [CYP17A]; NCEH1
  PBX1 => 102752229 [CYP11B1]; 102761363 [CYP17A]; STAR; NCEH1
  SP1/102753263 [SP1] => 102752229 [CYP11B1]; 102761363 [CYP17A]; STAR; NCEH1
  NR4A1 => 102752229 [CYP11B1]; 102761363 [CYP17A]; STAR; NCEH1
  NR0B1 -| NR5A1
  Calcium cation -| KCNK2

## Genes
  102752229: cytochrome P450 11B1, mitochondrial [K00497; EC 1.14.15.4]
  102765728: cholesterol side-chain cleavage enzyme, mitochondrial [K00498; EC 1.14.15.6]
  102761363: steroid 17-alpha-hydroxylase/17,20 lyase [K00512; EC 1.14.14.19, 1.14.14.32]
  AGTR1 (102772519): angiotensin II receptor type 1 [K04166]
  MC2R (102753039): melanocortin 2 receptor [K04200]
  102759840: cGMP-dependent protein kinase 1 [K04345; EC 2.7.11.11]
  PRKACA (102772218): protein kinase cAMP-activated catalytic subunit alpha [K04345; EC 2.7.11.11]
  PRKACB (102773780): protein kinase cAMP-activated catalytic subunit beta [K04345; EC 2.7.11.11]
  ATF4 (102763654): activating transcription factor 4 [K04374]
  ATF2 (102761389): activating transcription factor 2 [K04450]
  NR4A1 (102764884): nuclear receptor subfamily 4 group A member 1 [K04465]
  102774843: guanine nucleotide-binding protein G(s) subunit alpha [K04632]
  102775507: guanine nucleotide-binding protein G(s) subunit alpha [K04632]
  GNAQ (102760847): G protein subunit alpha q [K04634]
  GNA11 (102771954): G protein subunit alpha 11 [K04635]
  SP1 (102752526): Sp1 transcription factor [K04684]
  102753263: transcription factor Sp1-like [K04684]
  CACNA1C (102753812): calcium voltage-gated channel subunit alpha1 C [K04850]
  CACNA1D (102761441): calcium voltage-gated channel subunit alpha1 D [K04851]
  CACNA1F (102771414): calcium voltage-gated channel subunit alpha1 F [K04853]
  CACNA1G (102771111): calcium voltage-gated channel subunit alpha1 G [K04854]
  CACNA1I (102751301): calcium voltage-gated channel subunit alpha1 I [K04856]
  CACNA1S (102760374): calcium voltage-gated channel subunit alpha1 S [K04857]
  KCNA4 (102752994): potassium voltage-gated channel Shaker-related subfamily A member 4 [K04877]
  KCNK2 (102773670): potassium channel subfamily K member 2 [K04913]
  ITPR1 (102755292): inositol 1,4,5-trisphosphate receptor type 1 [K04958]
  ITPR3 (102764661): inositol 1,4,5-trisphosphate receptor type 3 [K04960]
  PLCB1 (102751685): phospholipase C beta 1 [K05858; EC 3.1.4.11]
  PLCB4 (102751959): phospholipase C beta 4 [K05858; EC 3.1.4.11]
  PLCB3 (102755123): phospholipase C beta 3 [K05858; EC 3.1.4.11]
  PLCB2 (102760520): phospholipase C beta 2 [K05858; EC 3.1.4.11]
  CREB1 (102754892): cAMP responsive element binding protein 1 [K05870]
  ADCY1 (102759978): adenylate cyclase 1 [K08041; EC 4.6.1.1]
  ADCY2 (102774384): adenylate cyclase 2 [K08042; EC 4.6.1.1]
  ADCY3 (102757252): adenylate cyclase 3 [K08043; EC 4.6.1.1]
  ADCY4 (102762536): adenylate cyclase 4 [K08044; EC 4.6.1.1]
  ADCY5 (102760678): adenylate cyclase 5 [K08045; EC 4.6.1.1]
  ADCY6 (102766123): adenylate cyclase 6 [K08046; EC 4.6.1.1]
  ADCY7 (102764043): adenylate cyclase 7 [K08047; EC 4.6.1.1]
  ADCY8 (102765722): adenylate cyclase 8 [K08048; EC 4.6.1.1]
  ADCY9 (102760324): adenylate cyclase 9 [K08049; EC 4.6.1.1]
  NR5A1 (102761511): nuclear receptor subfamily 5 group A member 1 [K08560]
  NR0B1 (102774057): nuclear receptor subfamily 0 group B member 1 [K08562]
  CREB5 (102769297): cAMP responsive element binding protein 5 [K09047]
  CREB3 (102762431): cAMP responsive element binding protein 3 [K09048]
  CREB3L3 (102764297): cAMP responsive element binding protein 3 like 3 [K09048]
  CREB3L1 (102768092): cAMP responsive element binding protein 3 like 1 [K09048]
  CREB3L4 (102772259): cAMP responsive element binding protein 3 like 4 [K09048]
  CREB3L2 (102773515): cAMP responsive element binding protein 3 like 2 [K09048]
  ATF6B (102767346): activating transcription factor 6 beta [K09049]
  PBX1 (102766693): PBX homeobox 1 [K09355]
  LDLR (102771350): low density lipoprotein receptor [K12473]
  SCARB1 (102763990): scavenger receptor class B member 1 [K13885]
  NCEH1 (102752271): neutral cholesterol ester hydrolase 1 [K14349; EC 3.1.1.-]
  ORAI1 (102775355): ORAI calcium release-activated calcium modulator 1 [K16056]
  STAR (102762073): steroidogenic acute regulatory protein, mitochondrial [K16931]
  ODF4 (102754239): outer dense fiber of sperm tails 4 [K18437; EC 3.1.4.53]
  PDE8B (102756083): phosphodiesterase 8B [K18437; EC 3.1.4.53]
  PDE8A (102767862): phosphodiesterase 8A [K18437; EC 3.1.4.53]
  102775210: high affinity cAMP-specific and IBMX-insensitive 3',5'-cyclic phosphodiesterase 8A [K18437; EC 3.1.4.53]
  MRAP (102753619): melanocortin-2 receptor accessory protein [K22398]

The pathway described above: Cortisol synthesis and secretion - Myotis davidii (David's myotis)
KEGG pathway myd04927
Class: Organismal Systems > Endocrine system
